Galactose metabolism - Thiohalobacter thiocyanaticus
KEGG pathway ttc00052
Organism: Thiohalobacter thiocyanaticus (Prokaryotes > Bacteria > other Gammaproteobacteria > Thiohalobacter)
Genes are placed on KEGG's reference pathway by orthology. The organism may not use every step.
Class: Metabolism > Carbohydrate metabolism

Galactose degradation, Leloir pathway, galactose => alpha-D-glucose-1P (module M00632, partly present)
1) D-Galactose => alpha-D-Galactose. Reaction R10619. No gene is listed for this step.
2) alpha-D-Galactose => alpha-D-Galactose 1-phosphate. Reaction R01092. No gene is listed for this step.
3) alpha-D-Galactose 1-phosphate + UDP-glucose <=> UDP-alpha-D-galactose + D-Glucose 1-phosphate. UDP-glucose + alpha-D-Galactose 1-phosphate <=> D-Glucose 1-phosphate + UDP-alpha-D-galactose (R00955, EC 2.7.7.12). Catalysed by UDPglucose--hexose-1-phosphate uridylyltransferase: FOKN1_1169.
4) UDP-alpha-D-galactose <=> UDP-glucose. UDP-glucose <=> UDP-alpha-D-galactose (R00291, EC 5.1.3.2). Catalysed by UDP-glucose 4-epimerase: FOKN1_2295.

Further reactions
- D-Tagatose 6-phosphate <=> D-Tagatose 1,6-bisphosphate. D-Tagatose 6-phosphate + ATP <=> D-Tagatose 1,6-bisphosphate + ADP (R03236, EC 2.7.1.11). Catalysed by ATP-dependent phosphofructokinase / diphosphate-dependent phosphofructokinase: FOKN1_0758.
- alpha-D-Glucose <=> alpha-D-Glucose 6-phosphate. ATP + alpha-D-Glucose <=> ADP + alpha-D-Glucose 6-phosphate (R01786, EC 2.7.1.2). Catalysed by glucokinase: FOKN1_2883.
- D-Glucose 1-phosphate <=> UDP-glucose. UTP + D-Glucose 1-phosphate <=> Diphosphate + UDP-glucose (R00289, EC 2.7.7.9). Catalysed by UTP--glucose-1-phosphate uridylyltransferase: FOKN1_2163.
- D-Glucose 1-phosphate <=> alpha-D-Glucose 6-phosphate (R00959, EC 5.4.2.2). Catalysed by phosphoglucomutase: FOKN1_2379; phosphomannomutase / phosphoglucomutase: FOKN1_3032.
